Clusters of the STRING functional association network
Organism: Phaseolus vulgaris
Each line gives the genes, then the name.

V7AMC1_PHAVU, V7AP14_PHAVU, V7AXB9_PHAVU, V7AYM0_PHAVU, V7B7R5_PHAVU, V7BK78_PHAVU, V7BPV8_PHAVU, V7BUT4_PHAVU, V7CPT8_PHAVU, V7CW97_PHAVU -> Mixed, incl. L21-like superfamily, and Ribosomal protein L9
V7AG72_PHAVU, V7BEB4_PHAVU, V7BVZ7_PHAVU, V7CBI3_PHAVU, V7CKQ5_PHAVU, V7CNB3_PHAVU -> Alpha-hydroxy acid dehydrogenase, FMN-dependent, and Glyoxylate cycle
T2DPE5_PHAVU, V7AEN9_PHAVU, V7AI84_PHAVU, V7AR82_PHAVU, V7AS31_PHAVU, V7ASW7_PHAVU, V7ATJ5_PHAVU, V7AUK2_PHAVU, V7AXS7_PHAVU, V7AYT0_PHAVU, V7B0M9_PHAVU, V7B898_PHAVU, V7BAU1_PHAVU, V7BBG0_PHAVU, V7BDD6_PHAVU, V7BDE3_PHAVU, V7BEW3_PHAVU, V7BF96_PHAVU, V7BH53_PHAVU, V7BHT7_PHAVU, V7BK49_PHAVU, V7BKN4_PHAVU, V7BKS0_PHAVU, V7BMB2_PHAVU, V7BNG7_PHAVU, V7BNS9_PHAVU, V7BP87_PHAVU, V7BT36_PHAVU, V7BTA8_PHAVU, V7BUV5_PHAVU, V7BVT3_PHAVU, V7BX19_PHAVU, V7BY03_PHAVU, V7C413_PHAVU, V7C4R7_PHAVU, V7C8I8_PHAVU, V7C985_PHAVU, V7CBD1_PHAVU, V7CE35_PHAVU, V7CF33_PHAVU, V7CHB5_PHAVU, V7CHJ9_PHAVU, V7CI76_PHAVU, V7CIL7_PHAVU, V7CJ62_PHAVU, V7CND0_PHAVU, V7CPX5_PHAVU, V7CS16_PHAVU, V7CSV5_PHAVU, V7CT30_PHAVU, V7CUG8_PHAVU, V7CUK7_PHAVU, PURA, V7CX80_PHAVU, V7CXZ2_PHAVU, V7CZE1_PHAVU, V7D0I6_PHAVU, PHAVU_L004100g, V7D1U4_PHAVU -> Purine metabolism, and Deoxyribonucleoside monophosphate biosynthetic process
V7AI84_PHAVU, V7AR82_PHAVU, V7ASW7_PHAVU, V7ATJ5_PHAVU, V7AUK2_PHAVU, V7AYT0_PHAVU, V7B0M9_PHAVU, V7B898_PHAVU, V7BAU1_PHAVU, V7BDE3_PHAVU, V7BEW3_PHAVU, V7BF96_PHAVU, V7BH53_PHAVU, V7BKN4_PHAVU, V7BNG7_PHAVU, V7BNS9_PHAVU, V7BP87_PHAVU, V7BT36_PHAVU, V7BTA8_PHAVU, V7BUV5_PHAVU, V7BX19_PHAVU, V7BY03_PHAVU, V7C413_PHAVU, V7C985_PHAVU, V7CE35_PHAVU, V7CF33_PHAVU, V7CIL7_PHAVU, V7CJ62_PHAVU, V7CS16_PHAVU, V7CSV5_PHAVU, V7CT30_PHAVU, PURA, V7CX80_PHAVU, V7CXZ2_PHAVU, V7CZE1_PHAVU, V7D1U4_PHAVU -> Nucleoside monophosphate metabolic process, and Peptidyl-glutamic acid modification
V7ASW7_PHAVU, V7ATJ5_PHAVU, V7AUK2_PHAVU, V7AYT0_PHAVU, V7B0M9_PHAVU, V7B898_PHAVU, V7BDE3_PHAVU, V7BEW3_PHAVU, V7BF96_PHAVU, V7BH53_PHAVU, V7BKN4_PHAVU, V7BP87_PHAVU, V7BT36_PHAVU, V7BTA8_PHAVU, V7BUV5_PHAVU, V7BX19_PHAVU, V7C985_PHAVU, V7CF33_PHAVU, V7CIL7_PHAVU, V7CJ62_PHAVU, V7CS16_PHAVU, V7CSV5_PHAVU, PURA, V7CX80_PHAVU, V7CXZ2_PHAVU, V7CZE1_PHAVU -> Purine nucleoside monophosphate metabolic process, and Survival protein SurE
V7ATJ5_PHAVU, V7AYT0_PHAVU, V7B0M9_PHAVU, V7B898_PHAVU, V7BDE3_PHAVU, V7BH53_PHAVU, V7BKN4_PHAVU, V7BP87_PHAVU, V7BTA8_PHAVU, V7BUV5_PHAVU, V7BX19_PHAVU, V7CF33_PHAVU, V7CIL7_PHAVU, V7CJ62_PHAVU, V7CS16_PHAVU, V7CSV5_PHAVU, PURA, V7CXZ2_PHAVU -> Purine nucleoside monophosphate metabolic process, and Survival protein SurE
V7ATJ5_PHAVU, V7AYT0_PHAVU, V7B898_PHAVU, V7BDE3_PHAVU, V7BH53_PHAVU, V7BP87_PHAVU, V7BTA8_PHAVU, V7BUV5_PHAVU, V7BX19_PHAVU, V7CIL7_PHAVU, V7CS16_PHAVU, PURA -> Survival protein SurE, and Purine biosynthesis
V7AYT0_PHAVU, V7BTA8_PHAVU, V7BX19_PHAVU, V7CIL7_PHAVU, V7CS16_PHAVU -> Survival protein SurE, and GMP biosynthesis
V7AXB9_PHAVU, V7B7R5_PHAVU, V7BPV8_PHAVU, V7CPT8_PHAVU, V7CW97_PHAVU -> Mixed, incl. L21-like superfamily, and Ribosomal protein L9
V7ASW7_PHAVU, V7BEW3_PHAVU, V7BT36_PHAVU, V7C985_PHAVU, V7CX80_PHAVU, V7CZE1_PHAVU -> N6-mAMP deaminase activity, and Adenosine kinase
V7AI84_PHAVU, V7AR82_PHAVU, V7BAU1_PHAVU, V7BNG7_PHAVU, V7BNS9_PHAVU, V7BY03_PHAVU, V7C413_PHAVU, V7CE35_PHAVU, V7CT30_PHAVU, V7D1U4_PHAVU -> Deoxyribonucleoside monophosphate biosynthetic process, and APOBEC/CMP deaminase, zinc-binding
V7AI84_PHAVU, V7AR82_PHAVU, V7BNG7_PHAVU, V7BY03_PHAVU, V7CE35_PHAVU -> 2-deoxyribonucleotide biosynthetic process, and Thymidine kinase
T2DPE5_PHAVU, V7AEN9_PHAVU, V7AS31_PHAVU, V7AXS7_PHAVU, V7BBG0_PHAVU, V7BDD6_PHAVU, V7BHT7_PHAVU, V7BK49_PHAVU, V7BKS0_PHAVU, V7BMB2_PHAVU, V7BVT3_PHAVU, V7C4R7_PHAVU, V7C8I8_PHAVU, V7CBD1_PHAVU, V7CHB5_PHAVU, V7CHJ9_PHAVU, V7CI76_PHAVU, V7CND0_PHAVU, V7CPX5_PHAVU, V7CUG8_PHAVU, V7CUK7_PHAVU, V7D0I6_PHAVU, PHAVU_L004100g -> Purine metabolism
T2DPE5_PHAVU, V7AS31_PHAVU, V7BHT7_PHAVU, V7BK49_PHAVU, V7BKS0_PHAVU, V7BMB2_PHAVU, V7BVT3_PHAVU, V7C8I8_PHAVU, V7CBD1_PHAVU, V7CHB5_PHAVU, V7CHJ9_PHAVU, V7CND0_PHAVU, V7CUG8_PHAVU, V7CUK7_PHAVU, V7D0I6_PHAVU -> Mixed, incl. RelA/SpoT, and CTP synthase
T2DPE5_PHAVU, V7AS31_PHAVU, V7BHT7_PHAVU, V7BK49_PHAVU, V7CBD1_PHAVU -> Ham1 family, and Nucleoside diphosphate kinase
V7BMB2_PHAVU, V7BVT3_PHAVU, V7CHB5_PHAVU, V7CHJ9_PHAVU, V7CUK7_PHAVU -> CTP synthase, and GTP phosphohydrolase activity
V7AEN9_PHAVU, V7AXS7_PHAVU, V7CI76_PHAVU, V7CPX5_PHAVU, PHAVU_L004100g -> AAA domain, and Nucleoside diphosphate kinase
V7AL95_PHAVU, V7AUF7_PHAVU, V7CNT6_PHAVU, V7CUC6_PHAVU, V7D141_PHAVU -> ATP cone domain, and Ribonucleotide reductase, small chain
V7ADM2_PHAVU, V7ALB1_PHAVU, V7BC47_PHAVU, V7BNR6_PHAVU, V7BV82_PHAVU, V7C2T7_PHAVU, V7C8D1_PHAVU, V7CAI3_PHAVU, V7CNP2_PHAVU, V7CPV4_PHAVU, V7CZP6_PHAVU -> Phosphoribulokinase / Uridine kinase family, and UMP kinase activity
V7ADM2_PHAVU, V7ALB1_PHAVU, V7BC47_PHAVU, V7BV82_PHAVU, V7CNP2_PHAVU -> UMP kinase activity, and UMP salvage
T2DMP6_PHAVU, V7ALB4_PHAVU, V7AU73_PHAVU, V7B9N9_PHAVU, V7BG60_PHAVU, V7BI63_PHAVU, V7BIK5_PHAVU, V7BPD7_PHAVU, V7BTD4_PHAVU, V7BVH1_PHAVU, V7C4D6_PHAVU, V7C5A3_PHAVU, V7C5A6_PHAVU, V7C7G0_PHAVU, V7CAW7_PHAVU, V7CBE2_PHAVU, V7CBJ0_PHAVU, V7CHH0_PHAVU, V7CI89_PHAVU -> Adenosine deaminase activity, and Inosine metabolic process
T2DMP6_PHAVU, V7AU73_PHAVU, V7B9N9_PHAVU, V7BG60_PHAVU, V7BI63_PHAVU, V7BTD4_PHAVU, V7BVH1_PHAVU, V7C4D6_PHAVU, V7C5A6_PHAVU, V7CAW7_PHAVU, V7CBE2_PHAVU, V7CBJ0_PHAVU, V7CHH0_PHAVU, V7CI89_PHAVU -> Adenosine deaminase activity, and Inosine metabolic process
V7BG60_PHAVU, V7BI63_PHAVU, V7BVH1_PHAVU, V7CAW7_PHAVU, V7CBJ0_PHAVU, V7CHH0_PHAVU, V7CI89_PHAVU -> Adenosine deaminase activity, and Pyrimidine catabolism
V7AE68_PHAVU, V7AHF1_PHAVU, V7ALA8_PHAVU, V7AN99_PHAVU, V7AVY2_PHAVU, V7AWV2_PHAVU, V7AXC5_PHAVU, V7AYZ7_PHAVU, V7B1E6_PHAVU, V7B1G5_PHAVU, V7B9Z4_PHAVU, V7BA42_PHAVU, V7BHS9_PHAVU, V7BM92_PHAVU, V7BPZ4_PHAVU, V7BTL1_PHAVU, V7BUQ9_PHAVU, V7BWT9_PHAVU, V7C062_PHAVU, V7C6S0_PHAVU, V7C753_PHAVU, V7C7P8_PHAVU, V7C9Z3_PHAVU, V7CF60_PHAVU, V7CHN0_PHAVU, V7CKX9_PHAVU, V7CM32_PHAVU, V7CPD6_PHAVU, V7CPE5_PHAVU, V7CPL4_PHAVU, V7CQX2_PHAVU, V7CRR7_PHAVU, V7CTF0_PHAVU, V7CTI6_PHAVU, V7CTL4_PHAVU, V7CUH5_PHAVU, V7CW08_PHAVU, V7CYS6_PHAVU -> Riboflavin metabolism, and Nicotinate and nicotinamide metabolism
V7AE68_PHAVU, V7AVY2_PHAVU, V7AWV2_PHAVU, V7AXC5_PHAVU, V7AYZ7_PHAVU, V7B9Z4_PHAVU, V7BHS9_PHAVU, V7BPZ4_PHAVU, V7BWT9_PHAVU, V7C6S0_PHAVU, V7C7P8_PHAVU, V7C9Z3_PHAVU, V7CF60_PHAVU, V7CHN0_PHAVU, V7CQX2_PHAVU, V7CTI6_PHAVU, V7CTL4_PHAVU, V7CYS6_PHAVU -> Nicotinate and nicotinamide metabolism
V7AE68_PHAVU, V7AVY2_PHAVU, V7AWV2_PHAVU, V7AYZ7_PHAVU, V7B9Z4_PHAVU, V7BPZ4_PHAVU, V7BWT9_PHAVU, V7C6S0_PHAVU, V7CQX2_PHAVU, V7CTI6_PHAVU, V7CTL4_PHAVU -> Nicotinate and nicotinamide metabolism
V7AE68_PHAVU, V7AWV2_PHAVU, V7B9Z4_PHAVU, V7BPZ4_PHAVU, V7BWT9_PHAVU, V7CQX2_PHAVU -> Sir2 family, and NAD kinase
V7AFL1_PHAVU, V7AME1_PHAVU, V7AUR8_PHAVU, V7B4K2_PHAVU, V7BRX9_PHAVU, V7BYL3_PHAVU, V7C2C1_PHAVU -> Mixed, incl. Ribosomal protein L3, bacterial/organelle-type, and Ribosomal protein L6, bacterial-type
V7BHS9_PHAVU, V7C7P8_PHAVU, V7C9Z3_PHAVU, V7CF60_PHAVU, V7CHN0_PHAVU -> Nicotinate phosphoribosyltransferase-like, C-terminal, and NADP catabolic process
V7AHF1_PHAVU, V7AN99_PHAVU, V7B1E6_PHAVU, V7B1G5_PHAVU, V7BA42_PHAVU, V7BM92_PHAVU, V7BTL1_PHAVU, V7BUQ9_PHAVU, V7C062_PHAVU, V7C753_PHAVU, V7CKX9_PHAVU, V7CM32_PHAVU, V7CPD6_PHAVU, V7CPE5_PHAVU, V7CPL4_PHAVU, V7CRR7_PHAVU, V7CTF0_PHAVU, V7CUH5_PHAVU -> Riboflavin metabolism
V7AHF1_PHAVU, V7AN99_PHAVU, V7B1E6_PHAVU, V7B1G5_PHAVU, V7BTL1_PHAVU, V7BUQ9_PHAVU, V7C062_PHAVU, V7CM32_PHAVU, V7CPE5_PHAVU, V7CPL4_PHAVU, V7CRR7_PHAVU -> Riboflavin metabolic process
V7AHF1_PHAVU, V7BTL1_PHAVU, V7BUQ9_PHAVU, V7CM32_PHAVU, V7CPL4_PHAVU -> Riboflavin kinase domain superfamily, and Riboflavin metabolic process
V7BA42_PHAVU, V7BM92_PHAVU, V7C753_PHAVU, V7CPD6_PHAVU, V7CTF0_PHAVU -> Purple acid phosphatase, and Nudix N-terminal
H6WP29_PHAVU, H6WQB3_PHAVU, V7AGH0_PHAVU, V7AGP8_PHAVU, V7AL81_PHAVU, V7ALN3_PHAVU, V7APY0_PHAVU, V7ARE8_PHAVU, V7ASC2_PHAVU, V7AVH9_PHAVU, V7AWJ6_PHAVU, V7AWN8_PHAVU, V7AWZ1_PHAVU, V7AZM0_PHAVU, V7AZN8_PHAVU, V7AZW1_PHAVU, V7B2M8_PHAVU, V7B6P3_PHAVU, V7B701_PHAVU, V7B7E3_PHAVU, V7B7T3_PHAVU, V7B8W0_PHAVU, V7B975_PHAVU, V7BB04_PHAVU, V7BBB7_PHAVU, V7BC19_PHAVU, V7BEV2_PHAVU, V7BFI8_PHAVU, V7BHX2_PHAVU, V7BJD5_PHAVU, V7BJQ9_PHAVU, V7BK01_PHAVU, V7BL09_PHAVU, V7BQW2_PHAVU, V7BVQ2_PHAVU, V7BW39_PHAVU, V7BY48_PHAVU, V7C6Z0_PHAVU, V7C8J6_PHAVU, V7CBZ9_PHAVU, V7CD78_PHAVU, V7CDM4_PHAVU, V7CE37_PHAVU, V7CH75_PHAVU, V7CJL6_PHAVU, V7CLW7_PHAVU, V7CLZ6_PHAVU, V7CMS8_PHAVU, V7CQX7_PHAVU, V7CS12_PHAVU, V7CTV3_PHAVU -> Mixed, incl. Permease family, and Nucleobase catabolic process
H6WP29_PHAVU, H6WQB3_PHAVU, V7AGP8_PHAVU, V7AL81_PHAVU, V7ALN3_PHAVU, V7APY0_PHAVU, V7ARE8_PHAVU, V7AVH9_PHAVU, V7AWJ6_PHAVU, V7AWN8_PHAVU, V7AWZ1_PHAVU, V7AZM0_PHAVU, V7AZN8_PHAVU, V7AZW1_PHAVU, V7B2M8_PHAVU, V7B6P3_PHAVU, V7B701_PHAVU, V7B7E3_PHAVU, V7B7T3_PHAVU, V7B8W0_PHAVU, V7B975_PHAVU, V7BB04_PHAVU, V7BBB7_PHAVU, V7BC19_PHAVU, V7BEV2_PHAVU, V7BFI8_PHAVU, V7BHX2_PHAVU, V7BJD5_PHAVU, V7BJQ9_PHAVU, V7BK01_PHAVU, V7BL09_PHAVU, V7BQW2_PHAVU, V7BW39_PHAVU, V7BY48_PHAVU, V7C6Z0_PHAVU, V7C8J6_PHAVU, V7CBZ9_PHAVU, V7CD78_PHAVU, V7CDM4_PHAVU, V7CE37_PHAVU, V7CJL6_PHAVU, V7CLW7_PHAVU, V7CLZ6_PHAVU, V7CMS8_PHAVU, V7CS12_PHAVU, V7CTV3_PHAVU -> Mixed, incl. Permease family, and Nucleobase catabolic process
H6WP29_PHAVU, H6WQB3_PHAVU, V7AGP8_PHAVU, V7AL81_PHAVU, V7ALN3_PHAVU, V7APY0_PHAVU, V7ARE8_PHAVU, V7AWN8_PHAVU, V7AWZ1_PHAVU, V7AZM0_PHAVU, V7AZN8_PHAVU, V7AZW1_PHAVU, V7B6P3_PHAVU, V7B701_PHAVU, V7B7E3_PHAVU, V7B8W0_PHAVU, V7B975_PHAVU, V7BB04_PHAVU, V7BBB7_PHAVU, V7BC19_PHAVU, V7BEV2_PHAVU, V7BFI8_PHAVU, V7BHX2_PHAVU, V7BJD5_PHAVU, V7BK01_PHAVU, V7BL09_PHAVU, V7BQW2_PHAVU, V7BW39_PHAVU, V7BY48_PHAVU, V7C6Z0_PHAVU, V7C8J6_PHAVU, V7CBZ9_PHAVU, V7CD78_PHAVU, V7CDM4_PHAVU, V7CE37_PHAVU, V7CJL6_PHAVU, V7CLW7_PHAVU, V7CLZ6_PHAVU, V7CMS8_PHAVU, V7CS12_PHAVU -> Nucleobase metabolic process, and Permease family
V7AGP8_PHAVU, V7ALN3_PHAVU, V7ARE8_PHAVU, V7AWN8_PHAVU, V7AWZ1_PHAVU, V7AZM0_PHAVU, V7AZN8_PHAVU, V7B6P3_PHAVU, V7B701_PHAVU, V7B7E3_PHAVU, V7B8W0_PHAVU, V7B975_PHAVU, V7BB04_PHAVU, V7BBB7_PHAVU, V7BC19_PHAVU, V7BEV2_PHAVU, V7BJD5_PHAVU, V7BL09_PHAVU, V7BQW2_PHAVU, V7BW39_PHAVU, V7BY48_PHAVU, V7C6Z0_PHAVU, V7C8J6_PHAVU, V7CD78_PHAVU, V7CDM4_PHAVU, V7CE37_PHAVU, V7CJL6_PHAVU, V7CLW7_PHAVU, V7CLZ6_PHAVU, V7CMS8_PHAVU, V7CS12_PHAVU -> Mixed, incl. Permease family, and De novo UMP biosynthetic process
V7AGP8_PHAVU, V7ALN3_PHAVU, V7ARE8_PHAVU, V7AWN8_PHAVU, V7AWZ1_PHAVU, V7AZM0_PHAVU, V7AZN8_PHAVU, V7B6P3_PHAVU, V7B701_PHAVU, V7B7E3_PHAVU, V7B8W0_PHAVU, V7B975_PHAVU, V7BB04_PHAVU, V7BBB7_PHAVU, V7BC19_PHAVU, V7BEV2_PHAVU, V7BL09_PHAVU, V7BQW2_PHAVU, V7BW39_PHAVU, V7BY48_PHAVU, V7C6Z0_PHAVU, V7CD78_PHAVU, V7CLW7_PHAVU, V7CLZ6_PHAVU, V7CMS8_PHAVU, V7CS12_PHAVU -> Mixed, incl. De novo UMP biosynthetic process, and Uracil catabolic process
V7AGP8_PHAVU, V7ALN3_PHAVU, V7ARE8_PHAVU, V7AWN8_PHAVU, V7AZM0_PHAVU, V7AZN8_PHAVU, V7B6P3_PHAVU, V7B701_PHAVU, V7B7E3_PHAVU, V7B8W0_PHAVU, V7B975_PHAVU, V7BB04_PHAVU, V7BBB7_PHAVU, V7BEV2_PHAVU, V7BL09_PHAVU, V7BQW2_PHAVU, V7BW39_PHAVU, V7BY48_PHAVU, V7C6Z0_PHAVU, V7CD78_PHAVU, V7CLZ6_PHAVU -> Mixed, incl. De novo UMP biosynthetic process, and Uracil catabolic process
V7AGP8_PHAVU, V7ALN3_PHAVU, V7ARE8_PHAVU, V7AWN8_PHAVU, V7AZM0_PHAVU, V7B6P3_PHAVU, V7B701_PHAVU, V7B7E3_PHAVU, V7B8W0_PHAVU, V7BB04_PHAVU, V7BEV2_PHAVU, V7BQW2_PHAVU, V7BW39_PHAVU, V7BY48_PHAVU, V7C6Z0_PHAVU, V7CLZ6_PHAVU -> De novo UMP biosynthetic process, and Uracil catabolic process
